Inositol phosphate metabolism - Shewanella pealeana
KEGG pathway spl00562
Organism: Shewanella pealeana (Prokaryotes > Bacteria > other Gammaproteobacteria > Shewanella)
Derived from the reference map by orthology, which does not show that the pathway is active here.
Class: Metabolism > Carbohydrate metabolism

Reactions
1D-myo-Inositol 3-phosphate => myo-Inositol. 1D-myo-Inositol 3-phosphate + H2O <=> myo-Inositol + Orthophosphate (R01187, EC 3.1.3.25). Catalysed by myo-inositol-1(or 4)-monophosphatase: Spea_1484.
Inositol 1-phosphate => myo-Inositol. Inositol 1-phosphate + H2O <=> myo-Inositol + Orthophosphate (R01185, EC 3.1.3.25). Catalysed by myo-inositol-1(or 4)-monophosphatase: Spea_1484.
3-Oxopropanoate => Acetyl-CoA. 3-Oxopropanoate + CoA + NAD+ <=> Acetyl-CoA + CO2 + NADH + H+ (R00705, EC 1.2.1.18, 1.2.1.27). Catalysed by malonate-semialdehyde dehydrogenase (acetylating) / methylmalonate-semialdehyde dehydrogenase: Spea_0935, Spea_2782.
3-Oxopropanoate => Acetyl-CoA. 3-Oxopropanoate + CoA + NADP+ <=> Acetyl-CoA + CO2 + NADPH + H+ (R00706, EC 1.2.1.18). Catalysed by malonate-semialdehyde dehydrogenase (acetylating) / methylmalonate-semialdehyde dehydrogenase: Spea_0935, Spea_2782.
Glycerone phosphate => D-Glyceraldehyde 3-phosphate. D-Glyceraldehyde 3-phosphate <=> Glycerone phosphate (R01015, EC 5.3.1.1). Catalysed by triosephosphate isomerase (TIM): Spea_3064.
myo-Inositol 4-phosphate => myo-Inositol. myo-Inositol 4-phosphate + H2O <=> myo-Inositol + Orthophosphate (R01186, EC 3.1.3.25). Catalysed by myo-inositol-1(or 4)-monophosphatase: Spea_1484.
